A KEGG organism pathway
Organism: Capnocytophaga haemolytica (Prokaryotes > Bacteria > Bacteroidota > Capnocytophaga)
Projected from a reference pathway through KEGG orthologs, so not all of it need apply to this organism.

## Reactions
* L-Aspartate => L-Asparagine. ATP + L-Aspartate + Ammonia <=> AMP + Diphosphate + L-Asparagine (R00483, EC 6.3.1.1). Catalysed by aspartate--ammonia ligase: AXF12_11640, AXF12_11715.
* L-Asparagine => L-Aspartate. L-Asparagine + H2O <=> L-Aspartate + Ammonia (R00485, EC 3.5.1.1). Catalysed by L-asparaginase: AXF12_09645, ansB (AXF12_10465).
* Dhurrin => (S)-4-Hydroxymandelonitrile. Dhurrin + H2O <=> (S)-4-Hydroxymandelonitrile + beta-D-Glucose (R10035, EC 3.2.1.21). Catalysed by beta-glucosidase: AXF12_02735, AXF12_02740.
* Glycine <=> L-Serine. 5,10-Methylenetetrahydrofolate + Glycine + H2O <=> Tetrahydrofolate + L-Serine (R00945, EC 2.1.2.1). Catalysed by glycine hydroxymethyltransferase: glyA (AXF12_08100).
* Prunasin => Mandelonitrile. Prunasin + H2O <=> Mandelonitrile + D-Glucose (R02558, EC 3.2.1.21). Catalysed by beta-glucosidase: AXF12_02735, AXF12_02740.
* Amygdalin => Prunasin. Prunasin + D-Glucose <=> Amygdalin + H2O (R02985, EC 3.2.1.21). Catalysed by beta-glucosidase: AXF12_02735, AXF12_02740.
* Lotaustralin => (2R)-2-Hydroxy-2-methylbutanenitrile. Lotaustralin + H2O <=> (2R)-2-Hydroxy-2-methylbutanenitrile + beta-D-Glucose (R10039, EC 3.2.1.21). Catalysed by beta-glucosidase: AXF12_02735, AXF12_02740.
* Linamarin => Acetone cyanohydrin. Linamarin + H2O <=> Acetone cyanohydrin + beta-D-Glucose (R10040, EC 3.2.1.21). Catalysed by beta-glucosidase: AXF12_02735, AXF12_02740.

Name of this pathway: Cyanoamino acid metabolism - Capnocytophaga haemolytica
KEGG pathway chg00460
Class: Metabolism > Metabolism of other amino acids
